Organism: Glycine max
Source: MapMan bin assignment (PLAZA 5.0)

Genes assigned to this bin (8):
- LOC100786003 (hydroxyproline O-arabinosyltransferase PLENTY)
- LOC100820233 (uncharacterized LOC100820233)
- LOC100787652 (hydroxyproline O-arabinosyltransferase RDN2)
- LOC100779442 (hydroxyproline O-arabinosyltransferase PLENTY)
- LOC100783788 (uncharacterized LOC100783788)
- LOC100812050 (uncharacterized LOC100812050)
- LOC100805374 (hydroxyproline O-arabinosyltransferase PLENTY)
- LOC100813136 (hydroxyproline O-arabinosyltransferase 1)

MapMan bin: Protein modification > glycosylation > O-linked glycosylation > hydroxyproline O-linked glycosylation > hydroxyproline-O-arabinosyltransferase (HPAT)
Identifier: 18.1.2.1.1
Parent bin: Protein modification > glycosylation > O-linked glycosylation > hydroxyproline O-linked glycosylation
